# Dpagt1
Organism: Mus musculus (translated from human by orthology)
Evidence: text mining, prediction, high-throughput screens or automatic expansion of pathway diagrams; not curated as such by hand
Identifier: P42867
Protein name: UDP-N-acetylglucosamine--dolichyl-phosphate N-acetylglucosaminephosphotransferase

Text-mined or predicted regulation:
E2f4 (Transcription factor E2F4) regulates transcription of Dpagt1 [ARACNe-GTEx, HTRIdb, PAZAR, DoRothEA confidence D; PMID 17531812]
Nr3c1 (Glucocorticoid receptor) induces transcription of Dpagt1 [GEREDB; PMID 12649593]
Transcription factors without a cited paper, each regulates transcription of Dpagt1: Arid2, Elf5, Etv1, Foxk2, Mxi1, Six5, Tead2, Zbtb11 [ReMap, DoRothEA confidence D]; Atf1 [RegNetwork, TRED, DoRothEA confidence D]; Ctcf, Ets1, Fos, Stat1, Tfap2c [PAZAR, DoRothEA confidence D]; Foxa1 [ENCODE-proximal, HOCOMOCO, PAZAR, DoRothEA confidence C]; Max, Pax5, Yy1 [ENCODE-proximal]; Myc [ENCODE-proximal, RegNetwork, TRED, DoRothEA confidence D]; Tgif2 [JASPAR, ReMap, DoRothEA confidence C]; Znf263 [ENCODE-proximal, PAZAR, DoRothEA confidence D]